A KEGG organism pathway
Organism: Sphaerotilus sulfidivorans (Prokaryotes > Bacteria > Betaproteobacteria > Sphaerotilus)
Genes are placed on KEGG's reference pathway by orthology. The organism may not use every step.

[Reactions]
- L-Glutamate => L-Glutamyl 5-phosphate. ATP + L-Glutamate <=> ADP + L-Glutamyl 5-phosphate (R00239, EC 2.7.2.11). Catalysed by glutamate 5-kinase: EWH46_04695.
- L-Glutamyl 5-phosphate => L-Glutamate 5-semialdehyde. L-Glutamate 5-semialdehyde + Orthophosphate + NADP+ <=> L-Glutamyl 5-phosphate + NADPH + H+ (R03313, EC 1.2.1.41). Catalysed by glutamate-5-semialdehyde dehydrogenase: EWH46_15050.

This pathway is Carbapenem biosynthesis - Sphaerotilus sulfidivorans.
KEGG pathway snn00332
Class: Metabolism > Biosynthesis of other secondary metabolites
